# Cell wall organisation > hemicellulose > arabinogalactan > biosynthesis

Organism: Lotus japonicus
Source: MapMan bin assignment (PLAZA 5.0)

Cell wall organisation > hemicellulose > arabinogalactan > biosynthesis > beta-1,3-galactosyltransferase (8):
Lj1g0002025, Lj3g0027898, Lj3g0021229, Lj3g0009465, Lj1g0026641, Lj3g0020375, Lj3g0010879, Lj4g0004856

Cell wall organisation > hemicellulose > arabinogalactan > biosynthesis > beta-1,6-galactosyltransferase (1):
Lj3g0020685

Cell wall organisation > hemicellulose > arabinogalactan > biosynthesis > beta-1,6-glucuronosyltransferase (2):
Lj2g0027029, Lj3g0017147

Cell wall organisation > hemicellulose > arabinogalactan > biosynthesis > beta-1,3-arabinofuranosyltransferase (RAY) (1):
- Lj4g0022819

Identifier: 21.2.5.1
Parent bin: Cell wall organisation > hemicellulose > arabinogalactan
Child terms with annotated genes: Cell wall organisation > hemicellulose > arabinogalactan > biosynthesis > beta-1,3-galactosyltransferase (8); Cell wall organisation > hemicellulose > arabinogalactan > biosynthesis > beta-1,6-galactosyltransferase (1); Cell wall organisation > hemicellulose > arabinogalactan > biosynthesis > beta-1,6-glucuronosyltransferase (2); Cell wall organisation > hemicellulose > arabinogalactan > biosynthesis > beta-1,3-arabinofuranosyltransferase (RAY) (1)
